Cytophagaceae bacterium YYF0007
===============================

Carbohydrate-active enzymes of this genome, by CAZy family (locus or protein name [GenBank protein]).
Taxonomy ID: 2026729
Lineage: cellular organisms; Bacteria; Pseudomonadati; FCB group; Bacteroidota/Chlorobiota group; Bacteroidota; Cytophagia; Cytophagales; Cytophagaceae; unclassified Cytophagaceae
Glycoside Hydrolases (GH) in 76 proteins; GlycosylTransferases (GT) in 67 proteins; Polysaccharide Lyases (PL) in 3 proteins; Carbohydrate Esterases (CE) in 12 proteins; Carbohydrate-Binding Modules (CBM) in 16 proteins

GH2 (2): LAG90_19700 [UBM59027.1]; LAG90_04820 [UBM59971.1]
GH3 (2): LAG90_10355 [UBM57222.1]; LAG90_16555 [UBM58416.1]
GH5 (2): LAG90_04825 [UBM59972.1]; LAG90_19485 [UBM58985.1]
GH9 (2): LAG90_14450 [UBM58005.1]; LAG90_15860 [UBM58280.1]
GH10 (2): LAG90_13150 (fragment) [UBM57759.1]; LAG90_04805 [UBM59968.1]
GH13 (2): LAG90_13345 [UBM57793.1]; LAG90_01030 [UBM59240.1]
GH16 (1): LAG90_13075 [UBM57744.1]
GH18 (1): LAG90_07470 [UBM60478.1]
GH20 (6): LAG90_14675 [UBM58049.1]; LAG90_08175 [UBM60615.1]; LAG90_19645 [UBM59017.1]; LAG90_12960 [UBM61025.1]; LAG90_03245 [UBM59664.1]; LAG90_09780 [UBM60922.1]
GH23+CBM50+CBM50+CBM50 (1): LAG90_07105 [UBM60411.1]
GH23+CBM50+CBM50+CBM50+CBM50 (1): LAG90_05760 [UBM60146.1]
GH25 (1): LAG90_00875 [UBM59211.1]
GH29 (10): LAG90_00785 [UBM59194.1]; LAG90_03070 [UBM59632.1]; LAG90_19225 [UBM58933.1]; LAG90_19345 [UBM58957.1]; LAG90_13465 [UBM57815.1]; LAG90_06000 [UBM60194.1]; LAG90_13500 [UBM57821.1]; LAG90_06005 [UBM60195.1]; LAG90_08095 [UBM60600.1]; LAG90_08890 [UBM60749.1]
GH31 (1): LAG90_16210 [UBM58348.1]
GH32 (1): LAG90_00250 [UBM59090.1]
GH33 (3): LAG90_17890 [UBM58675.1]; LAG90_00270 [UBM59094.1]; LAG90_00685 [UBM59174.1]
GH35 (1): LAG90_01010 [UBM59236.1]
GH37 (1): LAG90_12875 (TreF) [UBM57706.1]
GH43 (4): LAG90_00120 [UBM59064.1]; LAG90_11885 [UBM57518.1]; LAG90_09335 [UBM60836.1]; LAG90_12100 [UBM57560.1]
GH43+CBMnc (1): LAG90_06555 [UBM60303.1]
GH51 (1): LAG90_08030 [UBM60588.1]
GH65 (1): LAG90_01040 (fragment) [UBM59242.1]
GH67 (1): LAG90_13045 [UBM57738.1]
GH78 (3): LAG90_19480 [UBM58984.1]; LAG90_19695 [UBM59026.1]; LAG90_04600 [UBM59927.1]
GH88 (1): LAG90_19360 [UBM58960.1]
GH92 (2): LAG90_18000 [UBM58695.1]; LAG90_05570 [UBM60109.1]
GH95 (2): LAG90_08025 [UBM60587.1]; LAG90_19540 [UBM58996.1]
GH106 (3): LAG90_11620 [UBM57467.1]; LAG90_08865 [UBM60744.1]; LAG90_16215 [UBM58349.1]
GH109 (2): LAG90_03360 [UBM59687.1]; LAG90_16395 [UBM58385.1]
GH113 (1): LAG90_17365 [UBM58574.1]
GH117 (1): LAG90_12130 [UBM57566.1]
GH130 (2): LAG90_17265 [UBM58555.1]; LAG90_05145 (fragment) [UBM60030.1]
GH140 (1): LAG90_14565 [UBM58027.1]
GH143 (1): LAG90_17790 [UBM58655.1]
GH144 (1): LAG90_00015 [UBM59043.1]
GH148 (1): LAG90_04815 [UBM59970.1]
GH171 (1): LAG90_02050 [UBM59440.1]
GH177 (1): LAG90_01210 [UBM59275.1]
GHnc (2): LAG90_01025 [UBM59239.1]; LAG90_06240 [UBM60241.1]
GT1 (3): LAG90_14840 [UBM58081.1]; LAG90_18810 [UBM58851.1]; LAG90_14835 (fragment) [UBM58080.1]
GT2 (26): LAG90_11870 [UBM57515.1]; LAG90_12660 [UBM57667.1]; LAG90_08795 [UBM60731.1]; LAG90_05840 [UBM60162.1]; LAG90_07360 [UBM61002.1]; LAG90_07135 [UBM60417.1]; LAG90_12740 [UBM57680.1]; LAG90_15090 [UBM58130.1]; LAG90_13950 [UBM57908.1]; LAG90_15865 [UBM58281.1]; LAG90_03635 [UBM59740.1]; LAG90_17425 [UBM58585.1]; LAG90_12165 [UBM57573.1]; LAG90_13945 (fragment) [UBM57907.1]; LAG90_08750 [UBM60722.1]; LAG90_13890 [UBM57897.1]; LAG90_08760 [UBM60724.1]; LAG90_19615 [UBM59011.1]; LAG90_11990 [UBM57538.1]; LAG90_08755 [UBM60723.1]; LAG90_01280 [UBM59288.1]; LAG90_15080 [UBM58128.1]; LAG90_19070 [UBM58903.1]; LAG90_10425 [UBM57236.1]; LAG90_12745 [UBM57681.1]; LAG90_08805 [UBM60733.1]
GT3 (1): LAG90_12455 [UBM57627.1]
GT4 (16): LAG90_03595 [UBM59733.1]; LAG90_12520 [UBM57640.1]; LAG90_08770 (fragment) [UBM60726.1]; LAG90_01355 [UBM59303.1]; LAG90_13955 [UBM57909.1]; LAG90_16540 [UBM58413.1]; LAG90_19085 [UBM58906.1]; LAG90_12555 [UBM57646.1]; LAG90_04525 (BshA) [UBM59912.1]; LAG90_14820 [UBM58077.1]; LAG90_05150 [UBM60031.1]; LAG90_08775 [UBM60727.1]; LAG90_14830 [UBM58079.1]; LAG90_02475 [UBM59520.1]; LAG90_14815 [UBM58076.1]; LAG90_01325 [UBM59297.1]
GT5 (1): LAG90_16045 (fragment) [UBM58315.1]
GT8 (1): LAG90_12530 [UBM57642.1]
GT9 (1): LAG90_17120 [UBM58526.1]
GT11 (1): LAG90_08780 [UBM60728.1]
GT19 (1): LAG90_16635 (LpxB) [UBM58431.1]
GT20 (1): LAG90_16335 [UBM58373.1]
GT28 (1): LAG90_10510 (MurG) [UBM57253.1]
GT30 (1): LAG90_08515 [UBM60682.1]
GT51 (3): LAG90_07340 (MtgA) [UBM60455.1]; LAG90_14250 [UBM57967.1]; LAG90_12115 [UBM57563.1]
GT119 (2): LAG90_07425 (RodA) [UBM60469.1]; LAG90_10515 [UBM57254.1]
GT122 (1): LAG90_12525 [UBM57641.1]
GTnc (7): LAG90_16550 [UBM58415.1]; LAG90_05530 [UBM60101.1]; LAG90_16290 (fragment) [UBM58364.1]; LAG90_08765 [UBM60725.1]; LAG90_12550 [UBM61023.1]; LAG90_14030 [UBM57923.1]; LAG90_10035 [UBM60969.1]
PL12 (1): LAG90_14880 [UBM58089.1]
PL15 (1): LAG90_18020 [UBM58699.1]
PL35 (1): LAG90_10560 [UBM57262.1]
CE4 (1): LAG90_17420 [UBM58584.1]
CE7 (1): LAG90_09605 [UBM60887.1]
CE9 (1): LAG90_04495 (NagA) [UBM59906.1]
CE11 (1): LAG90_01665 [UBM59364.1]
CE12+GH28 (1): LAG90_12120 [UBM57564.1]
CE14 (1): LAG90_19065 (Bshb1) [UBM58902.1]
CE15 (2): LAG90_10995 [UBM57345.1]; LAG90_13040 [UBM57737.1]
CE19 (1): LAG90_04160 [UBM59841.1]
CE20 (1): LAG90_14575 [UBM58029.1]
CE20+CBM51 (1): LAG90_01100 (fragment) [UBM59254.1]
CEnc (1): LAG90_00195 [UBM59079.1]
CBM6 (2): LAG90_05900 [UBM60174.1]; LAG90_16130 [UBM58332.1]
CBM6+CBM6+GH39 (1): LAG90_08745 [UBM60721.1]
CBM38 (1): LAG90_15955 [UBM58299.1]
CBM48+GH13 (1): LAG90_03610 (GlgB) [UBM59736.1]
CBM50 (2): LAG90_19060 [UBM58901.1]; LAG90_16760 (LysM) [UBM58456.1]
CBM50+CBM50 (2): LAG90_01445 [UBM59321.1]; LAG90_00665 [UBM59170.1]
CBM51 (1): LAG90_14275 [UBM57972.1]
CBM108 (2): LAG90_00955 [UBM59226.1]; LAG90_02445 [UBM59515.1]